Organism: Brockia lithotrophica. Proteins placed by automatic annotation (unreviewed entries).

Sub-pathway: D-glyceraldehyde 3-phosphate and acetaldehyde from 2-deoxy-alpha-D-ribose 1-phosphate
Step 2 of 2: deoxyribose-phosphate aldolase (EC 4.1.2.4). Genes: deoC (C7438_0659, A0A660L704)
  2-deoxy-D-ribose 5-phosphate = D-glyceraldehyde 3-phosphate + acetaldehyde [RHEA:12821]

Pathway: 2-deoxy-D-ribose 1-phosphate degradation (carbohydrate degradation) in Brockia lithotrophica.
